Organism: Subtercola endophyticus AK-R2A1-2, genome GCF_021044565.1 (Actinomycetota); 3 of 3 orthologous groups of one pathway present.

- LipA, Lipoate synthase (COG0320; EC 2.8.1.8): LQ955_RS09845 (WP_231027974.1, 333 aa)
- LipB, Lipoate-protein ligase B (COG0321; EC 2.3.1.181): LQ955_RS09850 (WP_231027975.1, 239 aa)
- LplA, Lipoate-protein ligase A (COG0095; EC 6.3.1.20): LQ955_RS16495 (WP_231025572.1, 349 aa)

Pathway or system: Lipoate biosynthesis.
